2686092.3 (emmamglass/ProbioticsAndWomensHealth): Nitrogen metabolism
Organism: Halobacillus ihumii
5 reactions and 20 genes.
The model file names no subsystems; reactions are grouped by the subsystem or pathway that their identifiers have in BiGG, VMH, KEGG or MetaCyc, so a group may be only a fragment of its pathway.
Gene identifiers with a prefix, such as hhd:HBHAL_4886, appear to be sequence matches in KEGG and can belong to other species.

1. ATP:carbamate phosphotransferase (rxn01016_c), EC 2.7.2.2
   Carbamate + ATP <-> ADP + Carbamoylphosphate  (cytosol)
   Genes: hhd:HBHAL_4886 or haxi:HAALTHF_04080n or hmn:HM131_12145 or hmn:HM131_03015 or hhd:HBHAL_2899

2. ethylnitronate:oxygen 2-oxidoreductase (nitrite-forming) (rxn14250_c), EC 1.13.12.16
   Ethylnitronate + O2 + H+ + FMNH2 <-> H2O + FMN + Acetaldehyde + Nitrite  (cytosol)
   Genes: hli:HLI_04450 or pasa:BAOM_2423 or bao:BAMF_2926 or llg:44548918_01433

3. ammonium-hydroxide:NADP+ oxidoreductase (rxn14028_c), EC 1.7.1.4
   Nitrite + 3 NADH + 4 H+ -> NH4OH + H2O + 3 NAD  (cytosol)
   Genes: ddh:Desde_2608 or baci:B1NLA3E_13265 or tma:TM0754 or hmn:HM131_07025 or oca:OCAR_6790 or drt:Dret_1495 or hmn:HM131_07030

4. Nitrite:ferredoxin oxidoreductase (rxn05894_c), EC 1.7.7.2
   H2O + Nitrite + 2 Oxidizedferredoxin <-> 3 H+ + Nitrate + 2 Reducedferredoxin  (cytosol)
   Genes: beo:BEH_01170

5. reduced ferredoxin:dinitrogen oxidoreductase (ATP-hydrolysing) (rxn06874_c), EC 1.18.6.1
   N2 + 8 Reducedferredoxin + 16 H2O + 16 ATP <-> 8 Oxidizedferredoxin + H2 + 16 ADP + 16 Phosphate + 2 NH3 + 6 H+  (cytosol)
   Genes: metf:CFE53_03355 or dak:DaAHT2_2455 or cad:Curi_c03680

Genes: ddh:Desde_2608, baci:B1NLA3E_13265, tma:TM0754, hmn:HM131_07025, oca:OCAR_6790, drt:Dret_1495, hmn:HM131_07030, metf:CFE53_03355, dak:DaAHT2_2455, cad:Curi_c03680, hhd:HBHAL_4886, haxi:HAALTHF_04080n, hmn:HM131_12145, hmn:HM131_03015, hhd:HBHAL_2899, hli:HLI_04450, pasa:BAOM_2423, bao:BAMF_2926, llg:44548918_01433, beo:BEH_01170